Glutathione metabolism in Clostridium sporosphaeroides DSM 1294
Subsystem of AGORA2 Clostridium sporosphaeroides DSM 1294, a genome-scale metabolic model of Clostridium sporosphaeroides DSM 1294, version 2.01. It holds 3 reactions and 7 genes.

1. Alanyl Aminopeptidase (Cys-Gly), EC 3.4.11.1, 3.4.11.2, 3.4.11.23, 3.4.13.-, 3.4.13.18
   L-cysteinylglycine + H2O → L-cysteine + Glycine  (cytosol)
   Genes: (g.29574.CDS.1649 or g.29574.CDS.1049) or g.29574.CDS.1145 or g.29574.CDS.245 or g.29574.CDS.2902

2. 5-Oxoproline Amidohydrolase (ATP-Hydrolysing) (Ir), EC 3.5.2.9
   5-oxoprolinate + ATP + 2 H2O → ADP + L-glutamate + H+ + phosphate  (cytosol)
   Genes: g.29574.CDS.1947 or g.29574.CDS.3338

3. Gamma-glutamyltransferase, EC 2.3.2.2
   L-cysteinylglycine + L-glutamate → Reduced glutathione + H2O  (cytosol)

Genes: g.29574.CDS.1649, g.29574.CDS.1049, g.29574.CDS.1145, g.29574.CDS.245, g.29574.CDS.2902, g.29574.CDS.1947, g.29574.CDS.3338